L-histidine biosynthesis in Desulforamulus aeronauticus DSM 10349

Class: Amino-acid biosynthesis. Proteins placed by automatic annotation (unreviewed entries).

Sub-pathway: L-histidine from 5-phospho-alpha-D-ribose 1-diphosphate
Step 1 of 9: ATP phosphoribosyltransferase (EC 2.4.2.17). Genes: hisG (SAMN02745123_01367, A0A1M6R9B0)
  1-(5-phospho-beta-D-ribosyl)-ATP + diphosphate = 5-phospho-alpha-D-ribose 1-diphosphate + ATP [RHEA:18473]
Step 3 of 9: phosphoribosyl-AMP cyclohydrolase (EC 3.5.4.19); phosphoribosyl-ATP diphosphatase (EC 3.6.1.31). Genes: hisI (SAMN02745123_01360, A0A1M6R8U4)
  1-(5-phospho-beta-D-ribosyl)-5'-AMP + H2O = 1-(5-phospho-beta-D-ribosyl)-5-[(5-phospho-beta-D-ribosylamino)methylideneamino]imidazole-4-carboxamide [RHEA:20049]
  1-(5-phospho-beta-D-ribosyl)-ATP + H2O = 1-(5-phospho-beta-D-ribosyl)-5'-AMP + diphosphate + H(+) [RHEA:22828]
Step 4 of 9: 1-(5-phosphoribosyl)-5-[(5-phosphoribosylamino)methylideneamino]imidazole-4-carboxamide isomerase (EC 5.3.1.16). Genes: hisA (SAMN02745123_01362, A0A1M6R8Z2)
  1-(5-phospho-beta-D-ribosyl)-5-[(5-phospho-beta-D-ribosylamino)methylideneamino]imidazole-4-carboxamide = 5-[(5-phospho-1-deoxy-D-ribulos-1-ylimino)methylamino]-1-(5-phospho-beta-D-ribosyl)imidazole-4-carboxamide [RHEA:15469]
Step 5 of 9: imidazole glycerol-phosphate synthase (EC 4.3.2.10). Genes: hisF (SAMN02745123_01361, A0A1M6R9D2)
  5-[(5-phospho-1-deoxy-D-ribulos-1-ylimino)methylamino]-1-(5-phospho-beta-D-ribosyl)imidazole-4-carboxamide + L-glutamine = D-erythro-1-(imidazol-4-yl)glycerol 3-phosphate + 5-amino-1-(5-phospho-beta-D-ribosyl)imidazole-4-carboxamide + L-glutamate + H(+) [RHEA:24793]
Step 5 of 9: imidazole glycerol-phosphate synthase (EC 4.3.2.10); glutaminase (EC 3.5.1.2). Genes: hisH (SAMN02745123_01363, A0A1M6R908)
  5-[(5-phospho-1-deoxy-D-ribulos-1-ylimino)methylamino]-1-(5-phospho-beta-D-ribosyl)imidazole-4-carboxamide + L-glutamine = D-erythro-1-(imidazol-4-yl)glycerol 3-phosphate + 5-amino-1-(5-phospho-beta-D-ribosyl)imidazole-4-carboxamide + L-glutamate + H(+) [RHEA:24793]
  L-glutamine + H2O = L-glutamate + NH4(+) [RHEA:15889]
Step 6 of 9: imidazoleglycerol-phosphate dehydratase (EC 4.2.1.19). Genes: hisB (SAMN02745123_01364, A0A1M6R9K9)
  D-erythro-1-(imidazol-4-yl)glycerol 3-phosphate = 3-(imidazol-4-yl)-2-oxopropyl phosphate + H2O [RHEA:11040]
Step 7 of 9: histidinol-phosphate transaminase (EC 2.6.1.9). Genes: hisC (SAMN02745123_01365, A0A1M6R964)
  L-histidinol phosphate + 2-oxoglutarate = 3-(imidazol-4-yl)-2-oxopropyl phosphate + L-glutamate [RHEA:23744]
Step 8 of 9: histidinol-phosphatase (EC 3.1.3.15). Genes: SAMN02745123_00925 (A0A1M6QAK8), SAMN02745123_01234 (A0A1M6QVI1), SAMN02745123_02497 (A0A1M6TXJ7)
  L-histidinol phosphate + H2O = L-histidinol + phosphate [RHEA:14465]
Step 9 of 9: histidinol dehydrogenase (EC 1.1.1.23). Genes: hisD (SAMN02745123_01366, A0A1M6R9D7)
  L-histidinol + 2 NAD(+) + H2O = L-histidine + 2 NADH + 3 H(+) [RHEA:20641]

Not placed at a step:
Other members. Genes: hisZ (SAMN02745123_01368, A0A1M6R9E7)
